Glycosphingolipid biosynthesis - lacto and neolacto series - Peromyscus leucopus (white-footed mouse)
KEGG pathway pleu00601
Organism: Peromyscus leucopus (white-footed mouse) (Eukaryotes > Animals > Mammals > Rodents)
The steps and any description are KEGG's general ones. This genome's genes are matched to them by orthology.
Class: Metabolism > Glycan biosynthesis and metabolism

Glycosphingolipid biosynthesis, lacto-series, LacCer => Lc4Cer (module M00070, complete in this genome):
1. Lactosylceramide => Lc3Cer. UDP-N-acetyl-D-glucosamine + Lactosylceramide <=> UDP + Lc3Cer (R05971, EC 2.4.1.206). Catalysed by beta-1,3-N-acetylglucosaminyltransferase 5: B3gnt5 (114684261).
2. Lc3Cer => Lc4Cer. UDP-D-galactose + Lc3Cer <=> UDP + Lc4Cer (R06006, EC 2.4.1.86). Catalysed by beta-1,3-galactosyltransferase 5: B3galt5 (114700352); beta-1,3-galactosyltransferase 1: B3galt1 (114701815); beta-1,3-galactosyltransferase 2: B3galt2 (114703749).

Further reactions:
* Lc3Cer => Paragloboside. UDP-D-galactose + Lc3Cer <=> UDP + Paragloboside (R05977, EC 2.4.1.275, 2.4.1.-). Catalysed by beta-1,4-galactosyltransferase 1: B4galt1 (114703257); beta-1,4-galactosyltransferase 2: B4galt2 (114709360); beta-1,4-galactosyltransferase 3: B4galt3 (114685432); beta-1,4-galactosyltransferase 4: B4galt4 (114701494).
* Lc4Cer => 3'-isoLM1. CMP-N-acetylneuraminate + Lc4Cer <=> CMP + 3'-isoLM1 (R06153, EC 2.4.3.6). Catalysed by N-acetyllactosaminide alpha-2,3-sialyltransferase (sialyltransferase 6): St3gal3 (114709383); beta-galactoside alpha-2,3-sialyltransferase (sialyltransferase 4C): St3gal4 (114699777).
* 3'-isoLM1 => Fuc-3'-isoLM1. GDP-L-fucose + 3'-isoLM1 <=> GDP + Fuc-3'-isoLM1 (R06165, EC 2.4.1.65). Catalysed by galactoside 3(4)-fucosyltransferase 3: 114688854.
* Lc4Cer => Fuc-Lc4Cer. GDP-L-fucose + Lc4Cer <=> GDP + Fuc-Lc4Cer (R06155, EC 2.4.1.65). Catalysed by galactoside 3(4)-fucosyltransferase 3: 114688854.
* Lc4Cer => IV2Fuc-Lc4Cer. GDP-L-fucose + Lc4Cer <=> GDP + IV2Fuc-Lc4Cer (R06156, EC 2.4.1.69). Catalysed by galactoside 2-L-fucosyltransferase 1/2: 114684672, Fut1 (114684692), Fut2 (114684704).
* IV2Fuc-Lc4Cer => IV2Fuc,III4Fuc-Lc4Cer. GDP-L-fucose + IV2Fuc-Lc4Cer <=> GDP + IV2Fuc,III4Fuc-Lc4Cer (R06163, EC 2.4.1.65). Catalysed by galactoside 3(4)-fucosyltransferase 3: 114688854.
* IV2Fuc-Lc4Cer => Type IA glycolipid. UDP-N-acetyl-D-galactosamine + IV2Fuc-Lc4Cer <=> UDP + Type IA glycolipid (R06167, EC 2.4.1.40). Catalysed by histo-blood group ABO system transferase: 114684223, 114686950, 114686951, 114692827, 114698882, 114698883.
* Type IA glycolipid => ALeb glycolipid. GDP-L-fucose + Type IA glycolipid <=> GDP + ALeb glycolipid (R06162, EC 2.4.1.65). Catalysed by galactoside 3(4)-fucosyltransferase 3: 114688854.
* IV2Fuc-Lc4Cer => Type IB glycolipid. UDP-D-galactose + IV2Fuc-Lc4Cer <=> UDP + Type IB glycolipid (R06168, EC 2.4.1.37). Catalysed by histo-blood group ABO system transferase: 114684223, 114686950, 114686951, 114692827, 114698882, 114698883.
* Type IB glycolipid => BLeb glycolipid. GDP-L-fucose + Type IB glycolipid <=> GDP + BLeb glycolipid (R06164, EC 2.4.1.65). Catalysed by galactoside 3(4)-fucosyltransferase 3: 114688854.
* Lc4Cer => (Gal)3 (Glc)1 (GlcNAc)1 (Cer)1. UDP-D-galactose + Lc4Cer <=> UDP + G00038 (R06169, EC 2.4.1.87). Catalysed by N-acetyllactosaminide 3-alpha-galactosyltransferase: Ggta1 (114704707).
* (Gal)3 (Glc)1 (GlcNAc)1 (Cer)1 => Type IB glycolipid. GDP-L-fucose + G00038 <=> GDP + Type IB glycolipid (R06170, EC 2.4.1.69). Catalysed by galactoside 2-L-fucosyltransferase 1/2: 114684672, Fut1, Fut2.
* Paragloboside => nLc5Cer. UDP-N-acetyl-D-glucosamine + Paragloboside <=> UDP + nLc5Cer (R05975, EC 2.4.1.149). Catalysed by N-acetyllactosaminide beta-1,3-N-acetylglucosaminyltransferase: B3gnt2 (114697946); beta-1,3-N-acetylglucosaminyltransferase 3: B3gnt3 (114687946).
* nLc5Cer => nLc6Cer. UDP-D-galactose + nLc5Cer <=> UDP + nLc6Cer (R06033, EC 2.4.1.-). Catalysed by beta-1,4-galactosyltransferase 1: B4galt1; beta-1,4-galactosyltransferase 3: B4galt3; beta-1,4-galactosyltransferase 4: B4galt4.
* nLc6Cer => nLc7Cer. UDP-N-acetyl-D-glucosamine + nLc6Cer <=> UDP + nLc7Cer (R05974, EC 2.4.1.149). Catalysed by N-acetyllactosaminide beta-1,3-N-acetylglucosaminyltransferase: B3gnt2; beta-1,3-N-acetylglucosaminyltransferase 3: B3gnt3.
* nLc6Cer => VI2Fuc-nLc6. GDP-L-fucose + nLc6Cer <=> GDP + VI2Fuc-nLc6 (R06035, EC 2.4.1.69). Catalysed by galactoside 2-L-fucosyltransferase 1/2: 114684672, Fut1, Fut2.
* VI2Fuc-nLc6 => (Gal)3 (Glc)1 (GlcNAc)2 (LFuc)2 (Cer)1. GDP-L-fucose + VI2Fuc-nLc6 <=> GDP + G00081 (R06076, EC 2.4.1.152, 2.4.1.65). Catalysed by galactoside 3(4)-fucosyltransferase 3: 114688854; 4-galactosyl-N-acetylglucosaminide 3-alpha-L-fucosyltransferase: Fut9 (114686506); galactoside alpha-1,3-fucosyltransferase 4: Fut4 (114685008).
* (Gal)3 (Glc)1 (GlcNAc)2 (LFuc)2 (Cer)1 => Trifucosyl Lewis y. GDP-L-fucose + G00081 <=> GDP + Trifucosyl Lewis y (R06227, EC 2.4.1.152, 2.4.1.65, 2.4.1.-). Catalysed by galactoside 3(4)-fucosyltransferase 3: 114688854; 4-galactosyl-N-acetylglucosaminide 3-alpha-L-fucosyltransferase: Fut9; galactoside alpha-1,3-fucosyltransferase 4: Fut4.
* VI2Fuc-nLc6 => (Gal)4 (Glc)1 (GlcNAc)2 (LFuc)1 (Cer)1. UDP-D-galactose + VI2Fuc-nLc6 <=> UDP + G00083 (R06190, EC 2.4.1.37). Catalysed by histo-blood group ABO system transferase: 114684223, 114686950, 114686951, 114692827, 114698882, 114698883.
* VI2Fuc-nLc6 => (Gal)3 (GalNAc)1 (Glc)1 (GlcNAc)2 (LFuc)1 (Cer)1. UDP-N-acetyl-D-galactosamine + VI2Fuc-nLc6 <=> UDP + G00072 (R06193, EC 2.4.1.40). Catalysed by histo-blood group ABO system transferase: 114684223, 114686950, 114686951, 114692827, 114698882, 114698883.
* nLc6Cer => VI3NeuAc-nLc6Cer. CMP-N-acetylneuraminate + nLc6Cer <=> CMP + VI3NeuAc-nLc6Cer (R06037, EC 2.4.3.6). Catalysed by N-acetyllactosaminide alpha-2,3-sialyltransferase (sialyltransferase 10): St3gal6 (114691945).
* nLc6Cer => V3Fuc-nLc6Cer. GDP-L-fucose + nLc6Cer <=> GDP + V3Fuc-nLc6Cer (R06038, EC 2.4.1.152, 2.4.1.65, 2.4.1.-). Catalysed by galactoside 3(4)-fucosyltransferase 3: 114688854; 4-galactosyl-N-acetylglucosaminide 3-alpha-L-fucosyltransferase: Fut9; galactoside alpha-1,3-fucosyltransferase 4: Fut4.
* V3Fuc-nLc6Cer => V3Fuc,III3Fuc-nLc6Cer. GDP-L-fucose + V3Fuc-nLc6Cer <=> GDP + V3Fuc,III3Fuc-nLc6Cer (R06221, EC 2.4.1.152, 2.4.1.65, 2.4.1.-). Catalysed by galactoside 3(4)-fucosyltransferase 3: 114688854; 4-galactosyl-N-acetylglucosaminide 3-alpha-L-fucosyltransferase: Fut9; galactoside alpha-1,3-fucosyltransferase 4: Fut4.
* nLc6Cer => III3Fuc-nLc6Cer. GDP-L-fucose + nLc6Cer <=> GDP + III3Fuc-nLc6Cer (R06230, EC 2.4.1.152, 2.4.1.65, 2.4.1.-). Catalysed by galactoside 3(4)-fucosyltransferase 3: 114688854; 4-galactosyl-N-acetylglucosaminide 3-alpha-L-fucosyltransferase: Fut9; galactoside alpha-1,3-fucosyltransferase 4: Fut4.
* Paragloboside => IV3Gala-nLc4-Cer. UDP-D-galactose + Paragloboside <=> UDP + IV3Gala-nLc4-Cer (R05978, EC 2.4.1.87). Catalysed by N-acetyllactosaminide 3-alpha-galactosyltransferase: Ggta1.
* IV3Gala-nLc4-Cer => Type II B antigen. GDP-L-fucose + IV3Gala-nLc4-Cer <=> GDP + Type II B antigen (R06027, EC 2.4.1.-). Catalysed by galactoside 2-L-fucosyltransferase 1/2: 114684672, Fut1, Fut2.
* Type II B antigen => III3,IV2Fuca,IV3Gala-nLc4-Cer. Type II B antigen + GDP-L-fucose <=> III3,IV2Fuca,IV3Gala-nLc4-Cer + GDP (R13174, EC 2.4.1.65). Catalysed by galactoside 3(4)-fucosyltransferase 3: 114688854.
* Paragloboside => IV2Fuc-nLc4Cer. GDP-L-fucose + Paragloboside <=> GDP + IV2Fuc-nLc4Cer (R06024, EC 2.4.1.69). Catalysed by galactoside 2-L-fucosyltransferase 1/2: 114684672, Fut1, Fut2.
* IV2Fuc-nLc4Cer => Type II B antigen. UDP-D-galactose + IV2Fuc-nLc4Cer <=> UDP + Type II B antigen (R06029, EC 2.4.1.37). Catalysed by histo-blood group ABO system transferase: 114684223, 114686950, 114686951, 114692827, 114698882, 114698883.
* IV2Fuc-nLc4Cer => III3,IV2Fuc-nLc4Cer. GDP-L-fucose + IV2Fuc-nLc4Cer <=> GDP + III3,IV2Fuc-nLc4Cer (R06095, EC 2.4.1.152, 2.4.1.65, 2.4.1.-). Catalysed by galactoside 3(4)-fucosyltransferase 3: 114688854; 4-galactosyl-N-acetylglucosaminide 3-alpha-L-fucosyltransferase: Fut9; galactoside alpha-1,3-fucosyltransferase 4: Fut4.
* IV2Fuc-nLc4Cer => Type II A antigen. UDP-N-acetyl-D-galactosamine + IV2Fuc-nLc4Cer <=> UDP + Type II A antigen (R06187, EC 2.4.1.40). Catalysed by histo-blood group ABO system transferase: 114684223, 114686950, 114686951, 114692827, 114698882, 114698883.
* Type II A antigen => III3,IV2Fuca,IV3GalNAca-nLc4-Cer. Type II A antigen + GDP-L-fucose <=> III3,IV2Fuca,IV3GalNAca-nLc4-Cer + GDP (R13173, EC 2.4.1.65). Catalysed by galactoside 3(4)-fucosyltransferase 3: 114688854.
* Paragloboside => III3Fuc-nLc4Cer. GDP-L-fucose + Paragloboside <=> GDP + III3Fuc-nLc4Cer (R06025, EC 2.4.1.152, 2.4.1.65, 2.4.1.-). Catalysed by galactoside 3(4)-fucosyltransferase 3: 114688854; 4-galactosyl-N-acetylglucosaminide 3-alpha-L-fucosyltransferase: Fut9; galactoside alpha-1,3-fucosyltransferase 4: Fut4.
* Paragloboside => Sialyl-3-paragloboside. CMP-N-acetylneuraminate + Paragloboside <=> CMP + Sialyl-3-paragloboside (R06026, EC 2.4.3.6). Catalysed by N-acetyllactosaminide alpha-2,3-sialyltransferase (sialyltransferase 10): St3gal6.
* Sialyl-3-paragloboside => 3',8'-LD1. CMP-N-acetylneuraminate + Sialyl-3-paragloboside <=> CMP + 3',8'-LD1 (R06032, EC 2.4.3.8). Catalysed by alpha-N-acetylneuraminate alpha-2,8-sialyltransferase (sialyltransferase 8A): St8sia1 (114700282).
* Sialyl-3-paragloboside => IV3NeuAc,III3Fuc-nLc4Cer. GDP-L-fucose + Sialyl-3-paragloboside <=> GDP + IV3NeuAc,III3Fuc-nLc4Cer (R06075, EC 2.4.1.65, 2.4.1.-). Catalysed by galactoside 3(4)-fucosyltransferase 3: 114688854; galactoside alpha-1,3-fucosyltransferase 4: Fut4; galactoside alpha-1,3-fucosyltransferase 7: Fut7 (114692735).
* Sialyl-3-paragloboside => IV4GalNAcb-SPG ganglioside. Sialyl-3-paragloboside + UDP-N-acetyl-D-galactosamine <=> IV4GalNAcb-SPG ganglioside + UDP (R13169, EC 2.4.1.165). Catalysed by beta-1,4-N-acetylgalactosaminyltransferase 2: B4galnt2 (114692976).
* Paragloboside => IV4Gala-nLc4-Cer. UDP-D-galactose + Paragloboside <=> UDP + IV4Gala-nLc4-Cer (R11375, EC 2.4.1.228). Catalysed by lactosylceramide 4-alpha-galactosyltransferase: A4galt (114686395), 114702818.
* Paragloboside => PX2. UDP-N-acetyl-D-galactosamine + Paragloboside <=> UDP + PX2 (R11378, EC 2.4.1.79). Catalysed by galactosylgalactosylglucosylceramide beta-D-acetylgalactosaminyltransferase: B3galnt1 (114691707).
* Gal-TypeIIA glycolipid => Type IIIH glycolipid. GDP-L-fucose + Gal-TypeIIA glycolipid <=> GDP + Type IIIH glycolipid (R06031, EC 2.4.1.69). Catalysed by galactoside 2-L-fucosyltransferase 1/2: 114684672, Fut1, Fut2.
* Type IIIH glycolipid => Type IIIA glycolipid. UDP-N-acetyl-D-galactosamine + Type IIIH glycolipid <=> UDP + Type IIIA glycolipid (R06197, EC 2.4.1.40). Catalysed by histo-blood group ABO system transferase: 114684223, 114686950, 114686951, 114692827, 114698882, 114698883.
* nLc8Cer => (Gal)4 (Glc)1 (GlcNAc)3 (LFuc)1 (Cer)1. GDP-L-fucose + nLc8Cer <=> GDP + G00084 (R06039, EC 2.4.1.152, 2.4.1.65, 2.4.1.-). Catalysed by galactoside 3(4)-fucosyltransferase 3: 114688854; 4-galactosyl-N-acetylglucosaminide 3-alpha-L-fucosyltransferase: Fut9; galactoside alpha-1,3-fucosyltransferase 4: Fut4.
* (Gal)4 (Glc)1 (GlcNAc)3 (LFuc)1 (Cer)1 => (Gal)4 (Glc)1 (GlcNAc)3 (LFuc)2 (Cer)1. GDP-L-fucose + G00084 <=> GDP + G00085 (R06222, EC 2.4.1.152, 2.4.1.65, 2.4.1.-). Catalysed by galactoside 3(4)-fucosyltransferase 3: 114688854; 4-galactosyl-N-acetylglucosaminide 3-alpha-L-fucosyltransferase: Fut9; galactoside alpha-1,3-fucosyltransferase 4: Fut4.
* (Gal)4 (Glc)1 (GlcNAc)3 (LFuc)2 (Cer)1 => (Gal)4 (Glc)1 (GlcNAc)3 (LFuc)3 (Cer)1. GDP-L-fucose + G00085 <=> GDP + G00086 (R06224, EC 2.4.1.152, 2.4.1.65, 2.4.1.-). Catalysed by galactoside 3(4)-fucosyltransferase 3: 114688854; 4-galactosyl-N-acetylglucosaminide 3-alpha-L-fucosyltransferase: Fut9; galactoside alpha-1,3-fucosyltransferase 4: Fut4.
* (Gal)4 (GalNAc)1 (Glc)1 (GlcNAc)2 (LFuc)1 (Cer)1 => (Gal)4 (GalNAc)1 (Glc)1 (GlcNAc)2 (LFuc)2 (Cer)1. GDP-L-fucose + G00073 <=> GDP + G00074 (R06041, EC 2.4.1.69). Catalysed by galactoside 2-L-fucosyltransferase 1/2: 114684672, Fut1, Fut2.
* (Gal)4 (GalNAc)1 (Glc)1 (GlcNAc)2 (LFuc)2 (Cer)1 => Type IIIAb. UDP-N-acetyl-D-galactosamine + G00074 <=> UDP + Type IIIAb (R06191, EC 2.4.1.40). Catalysed by histo-blood group ABO system transferase: 114684223, 114686950, 114686951, 114692827, 114698882, 114698883.
* GDP-L-fucose + iso-nLc8Cer <=> GDP + Monofucosyllactoisooctaosylceramide (R06085, EC 2.4.1.69). Catalysed by galactoside 2-L-fucosyltransferase 1/2: 114684672, Fut1, Fut2.
* GDP-L-fucose + Monofucosyllactoisooctaosylceramide <=> GDP + G00079 (R06086, EC 2.4.1.69). Catalysed by galactoside 2-L-fucosyltransferase 1/2: 114684672, Fut1, Fut2.
* GDP-L-fucose + iso-nLc8Cer <=> GDP + Monofucosyllactoisooctaosylceramide (R06089, EC 2.4.1.69). Catalysed by galactoside 2-L-fucosyltransferase 1/2: 114684672, Fut1, Fut2.
* GDP-L-fucose + Monofucosyllactoisooctaosylceramide <=> GDP + G00079 (R06090, EC 2.4.1.69). Catalysed by galactoside 2-L-fucosyltransferase 1/2: 114684672, Fut1, Fut2.

Modules complete in this genome:
* Glycosphingolipid biosynthesis, lacto-series, LacCer => Lc4Cer (M00070)
* Glycosphingolipid biosynthesis, neolacto-series, LacCer => nLc4Cer (M00071)
